A KEGG organism pathway
Organism: Leptopilina heterotoma (Eukaryotes > Animals > Insects > Hymenoptera)
The steps and any description are KEGG's general ones. This genome's genes are matched to them by orthology.
Only part of this genome's gene assignments is listed here.

Reactions
* L-Tyrosine => L-Tyrosyl-tRNA(Tyr). ATP + L-Tyrosine + tRNA(Tyr) <=> AMP + Diphosphate + L-Tyrosyl-tRNA(Tyr) (R02918, EC 6.1.1.1). Catalysed by tyrosyl-tRNA synthetase: TyrRS-m (122508969), TyrRS (122512486).
* L-Alanine => L-Alanyl-tRNA. ATP + L-Alanine + tRNA(Ala) <=> AMP + Diphosphate + L-Alanyl-tRNA (R03038, EC 6.1.1.7). Catalysed by alanyl-tRNA synthetase: AlaRS (122500667).
* L-Arginine => L-Arginyl-tRNA(Arg). ATP + L-Arginine + tRNA(Arg) <=> AMP + Diphosphate + L-Arginyl-tRNA(Arg) (R03646, EC 6.1.1.19). Catalysed by arginyl-tRNA synthetase: ArgRS (122504986), ArgRS-m (122512446).
* L-Asparagine => L-Asparaginyl-tRNA(Asn). ATP + L-Asparagine + tRNA(Asn) <=> AMP + Diphosphate + L-Asparaginyl-tRNA(Asn) (R03648, EC 6.1.1.22). Catalysed by asparaginyl-tRNA synthetase: AsnRS (122499752), AsnRS-m (122512350).
* L-Asparaginyl-tRNA(Asn) => L-Aspartyl-tRNA(Asn). L-Asparaginyl-tRNA(Asn) + L-Glutamate + Orthophosphate + ADP <=> L-Aspartyl-tRNA(Asn) + L-Glutamine + ATP + H2O (R04212, EC 6.3.5.6). Catalysed by aspartyl-tRNA(Asn)/glutamyl-tRNA(Gln) amidotransferase subunit B: GatB (122508967).
* L-Cysteine => L-Cysteinyl-tRNA(Cys). ATP + L-Cysteine + tRNA(Cys) <=> AMP + Diphosphate + L-Cysteinyl-tRNA(Cys) (R03650, EC 6.1.1.16). Catalysed by cysteinyl-tRNA synthetase: CysRS (122502602), CysRS-m (122507907).
* L-Glutamine => Glutaminyl-tRNA. ATP + L-Glutamine + tRNA(Gln) <=> AMP + Diphosphate + Glutaminyl-tRNA (R03652, EC 6.1.1.18). Catalysed by glutaminyl-tRNA synthetase: GlnRS (122505216).
* Glutaminyl-tRNA => L-Glutamyl-tRNA(Gln). Glutaminyl-tRNA + L-Glutamate + Orthophosphate + ADP <=> L-Glutamyl-tRNA(Gln) + L-Glutamine + ATP + H2O (R03905, EC 6.3.5.7). Catalysed by aspartyl-tRNA(Asn)/glutamyl-tRNA(Gln) amidotransferase subunit B: GatB.
* Glycine => Glycyl-tRNA(Gly). ATP + Glycine + tRNA(Gly) <=> AMP + Diphosphate + Glycyl-tRNA(Gly) (R03654, EC 6.1.1.14). Catalysed by glycyl-tRNA synthetase: GlyRS (122497835).
* L-Histidine => L-Histidyl-tRNA(His). ATP + L-Histidine + tRNA(His) <=> AMP + Diphosphate + L-Histidyl-tRNA(His) (R03655, EC 6.1.1.21). Catalysed by histidyl-tRNA synthetase: HisRS (122512478).
* L-Isoleucine => L-Isoleucyl-tRNA(Ile). ATP + L-Isoleucine + tRNA(Ile) <=> AMP + Diphosphate + L-Isoleucyl-tRNA(Ile) (R03656, EC 6.1.1.5). Catalysed by isoleucyl-tRNA synthetase: IleRS (122509162), IleRS-m (122509425).
* L-Leucine => L-Leucyl-tRNA. ATP + L-Leucine + tRNA(Leu) <=> AMP + Diphosphate + L-Leucyl-tRNA (R03657, EC 6.1.1.4). Catalysed by leucyl-tRNA synthetase: LeuRS-m (122498472), LeuRS (122504845).
* L-Lysine => L-Lysyl-tRNA. ATP + L-Lysine + tRNA(Lys) <=> AMP + Diphosphate + L-Lysyl-tRNA (R03658, EC 6.1.1.6). Catalysed by lysyl-tRNA synthetase, class II: LysRS (122508117).
* L-Methionine => L-Methionyl-tRNA. ATP + L-Methionine + tRNA(Met) <=> AMP + Diphosphate + L-Methionyl-tRNA (R03659, EC 6.1.1.10). Catalysed by methionyl-tRNA synthetase: MetRS-m (122497579), MetRS (122500162).
* L-Phenylalanine => L-Phenylalanyl-tRNA(Phe). ATP + L-Phenylalanine + tRNA(Phe) <=> AMP + Diphosphate + L-Phenylalanyl-tRNA(Phe) (R03660, EC 6.1.1.20). Catalysed by phenylalanyl-tRNA synthetase alpha chain: PheRS-m (122498619), alpha-PheRS (122509446); phenylalanyl-tRNA synthetase beta chain: beta-PheRS (122504823).
* L-Proline => L-Prolyl-tRNA(Pro). ATP + L-Proline + tRNA(Pro) <=> AMP + Diphosphate + L-Prolyl-tRNA(Pro) (R03661, EC 6.1.1.15). Catalysed by prolyl-tRNA synthetase: ProRS-m (122509522); bifunctional glutamyl/prolyl-tRNA synthetase: GluProRS (122503324).
* L-Serine => L-Seryl-tRNA(Ser). ATP + L-Serine + tRNA(Ser) <=> AMP + Diphosphate + L-Seryl-tRNA(Ser) (R03662, EC 6.1.1.11). Catalysed by seryl-tRNA synthetase: SerRS-m (122503749), SerRS (122504445).
* L-Threonine => L-Threonyl-tRNA(Thr). ATP + L-Threonine + tRNA(Thr) <=> AMP + Diphosphate + L-Threonyl-tRNA(Thr) (R03663, EC 6.1.1.3). Catalysed by threonyl-tRNA synthetase: ThrRS (122509468).
* L-Tryptophan => L-Tryptophanyl-tRNA(Trp). ATP + L-Tryptophan + tRNA(Trp) <=> AMP + Diphosphate + L-Tryptophanyl-tRNA(Trp) (R03664, EC 6.1.1.2). Catalysed by tryptophanyl-tRNA synthetase: TrpRS (122510080), TrpRS-m (122512585).
* L-Valine => L-Valyl-tRNA(Val). ATP + L-Valine + tRNA(Val) <=> AMP + Diphosphate + L-Valyl-tRNA(Val) (R03665, EC 6.1.1.9). Catalysed by valyl-tRNA synthetase: ValRS-m (122508990), ValRS (122510358).
* L-Aspartate => L-Aspartyl-tRNA(Asp). tRNA(Asp) + L-Aspartate + ATP <=> L-Aspartyl-tRNA(Asp) + Diphosphate + AMP (R05577, EC 6.1.1.12). Catalysed by aspartyl-tRNA synthetase: AspRS-m (122511424); aspartyl-tRNA synthetase: AspRS (122504002).
* L-Glutamate => L-Glutamyl-tRNA(Glu). tRNA(Glu) + L-Glutamate + ATP <=> L-Glutamyl-tRNA(Glu) + Diphosphate + AMP (R05578, EC 6.1.1.17). Catalysed by glutamyl-tRNA synthetase: GluRS-m (122501255); bifunctional glutamyl/prolyl-tRNA synthetase: GluProRS.
* L-Serine => L-Seryl-tRNA(Sec). ATP + L-Serine + tRNA(Sec) <=> AMP + Diphosphate + L-Seryl-tRNA(Sec) (R08218, EC 6.1.1.11). Catalysed by seryl-tRNA synthetase: SerRS-m, SerRS.
* O-Phosphoseryl-tRNA(Sec) => L-Selenocysteinyl-tRNA(Sec). O-Phosphoseryl-tRNA(Sec) + Selenophosphoric acid + H2O <=> L-Selenocysteinyl-tRNA(Sec) + 2 Orthophosphate (R08224, EC 2.9.1.2). Catalysed by O-phospho-L-seryl-tRNASec:L-selenocysteinyl-tRNA synthase: SecS (122502340).

This pathway is Aminoacyl-tRNA biosynthesis - Leptopilina heterotoma.
KEGG pathway lht00970
Class: Genetic Information Processing > Translation
